Organism: Aliirhizobium wenxiniae. Proteins placed by automatic annotation (unreviewed entries).

Member: glucose-6-phosphate isomerase (EC 5.3.1.9). Genes: pgi (HNQ72_002719, A0A7W9Y6I0)
  alpha-D-glucose 6-phosphate = beta-D-fructose 6-phosphate [RHEA:11816]
Member: triose-phosphate isomerase (EC 5.3.1.1). Genes: tpiA (HNQ72_000480, A0A7W9Y3W8), tpiA (HNQ72_003924, A0A7X0D1I6)
  D-glyceraldehyde 3-phosphate = dihydroxyacetone phosphate [RHEA:18585]
Member: phosphoenolpyruvate carboxykinase (ATP) (EC 4.1.1.49). Genes: pckA (HNQ72_005199, A0A7W9YCH4)
  oxaloacetate + ATP = phosphoenolpyruvate + ADP + CO2 [RHEA:18617]
Member: pyruvate carboxylase (EC 6.4.1.1). Genes: HNQ72_004047 (A0A7W9Y907)
  hydrogencarbonate + pyruvate + ATP = oxaloacetate + ADP + phosphate + H(+) [RHEA:20844]

Pathway: gluconeogenesis (carbohydrate biosynthesis) in Aliirhizobium wenxiniae.
